Pathway: Vancomycin resistance - Chryseoglobus sp. 28M-23
KEGG pathway chre01502
Organism: Chryseoglobus sp. 28M-23 (Prokaryotes > Bacteria > Actinomycetota > Microcella)
Projected from a reference pathway through KEGG orthologs, so not all of it need apply to this organism.
Only part of this genome's gene assignments is listed here.
Class: Human Diseases > Drug resistance: antimicrobial

Genes
* IE160_06870: phospho-N-acetylmuramoyl-pentapeptide-transferase [K01000; EC 2.7.8.13]
* alr (IE160_01245): alanine racemase [K01775; EC 5.1.1.1]
* IE160_03420: hypothetical protein [K01921; EC 6.3.2.4]
* IE160_12390: D-alanine--D-alanine ligase [K01921; EC 6.3.2.4]
* IE160_03415: hypothetical protein [K01929; EC 6.3.2.10]
* IE160_06855: UDP-N-acetylglucosamine--N-acetylmuramyl-(pentapeptide) pyrophosphoryl-undecaprenol N-acetylglucosamine transferase [K02563; EC 2.4.1.227]
* IE160_00640: M15 family metallopeptidase [K07260; EC 3.4.17.14]
* IE160_03125: cell wall-binding repeat-containing protein [K07260; EC 3.4.17.14]
